L-lysine degradation via saccharopine pathway in Mesocricetibacter intestinalis

Class: Amino-acid degradation. Proteins placed by automatic annotation (unreviewed entries).

Sub-pathway: glutaryl-CoA from L-lysine
Step 6 of 6: dihydrolipoyllysine-residue succinyltransferase (EC 2.3.1.61). Genes: EDC45_1573 (A0A4R6VAJ5)
  N(6)-[(R)-dihydrolipoyl]-L-lysyl-[protein] + succinyl-CoA = N(6)-[(R)-S(8)-succinyldihydrolipoyl]-L-lysyl-[protein] + CoA [RHEA:15213]
